Tyrosine metabolism in Salinarimonas rosea DSM 21201
Subsystem of EMBL GEMs Salinarimonas rosea DSM 21201, a genome-scale metabolic model of Salinarimonas rosea DSM 21201. It holds 8 reactions and 6 genes.
The model file names no subsystems; reactions are grouped by the subsystem or pathway that their identifiers have in BiGG, VMH, KEGG or MetaCyc, so a group may be only a fragment of its pathway.

reaction | equation | compartment | EC | gene rule | PMID
34HPPOR: 4 Hydroxyphenylpyruvateoxygen oxidoreductase | 3-(4-Hydroxyphenyl)pyruvate + O2 -> CO2 + Homogentisate | cytosol | 1.13.11.27 | WP_029031540.1 | -
HGNTOR: Homogentisateoxygen 1 2 oxidoreductase  decyclizing | O2 + Homogentisate -> H+ + 4 Maleylacetoacetate | cytosol | 1.13.11.5 | WP_029031543.1 | -
MACACI: Maleylacetoacetate isomerase | 4 Maleylacetoacetate -> 4 Fumarylacetoacetate | cytosol | 5.2.1.2 | WP_029031541.1 | -
FUMAC: Fumarylacetoacetase | H2O + 4 Fumarylacetoacetate -> Acetoacetate + Fumarate + H+ | cytosol | 3.7.1.2 | - | -
4C2HM6SADH: 4 carboxy 2 hydroxymuconate 6 semialdehyde dehydrogenase | H2O + NAD+ + 2-Hydroxy-5-carboxymethylmuconate-Semialdehyde -> 2 H+ + NADH + 5-Carboxymethyl-2-hydroxymuconate | cytosol | 1.2.1.60 | - | -
5CM2HMUDI: 5 carboxymethyl 2 hydroxymuconate delta isomerase | 5-Carboxymethyl-2-hydroxymuconate -> 5-Carboxy-2-oxohept-3-enedioate | cytosol | 5.3.3.10 | - | -
HHDDI: 2-hydroxyhepta-2,4-diene-1,7-dioate isomerase | 2-Hydroxyhepta-2-4-dienedioate <-> 2-Oxohept-3-ene-1,7-dioate | cytosol | - | WP_029029707.1 or WP_029029790.1 | -
OHEDH: 2-oxo-hept-3-ene-1,7-dioate hydratase | H2O + 2-Oxohept-3-ene-1,7-dioate -> 2,4-Dihydroxyhept-2-enedioate | cytosol | 4.2.1.- | WP_084327801.1 | -